Pyridoxal 5'-phosphate salvage in Riemerella columbipharyngis

Class: Cofactor metabolism. Proteins placed by automatic annotation (unreviewed entries).

Sub-pathway: pyridoxal 5'-phosphate from pyridoxine 5'-phosphate
Step 1 of 1: pyridoxal 5'-phosphate synthase (EC 1.4.3.5). Genes: pdxH (SAMN05421544_101242, A0A1G6YTA7)
  pyridoxine 5'-phosphate + O2 = pyridoxal 5'-phosphate + H2O2 [RHEA:15149]
  pyridoxamine 5'-phosphate + O2 + H2O = pyridoxal 5'-phosphate + H2O2 + NH4(+) [RHEA:15817]
